Organism: Sphingomonas gellani. Proteins placed by automatic annotation (unreviewed entries).

Sub-pathway: FAD from FMN
Step 1 of 1: FAD synthase (EC 2.7.7.2); riboflavin kinase (EC 2.7.1.26). Genes: SAMN05192583_3585 (A0A1H8JGH9)
  FMN + ATP + H(+) = FAD + diphosphate [RHEA:17237]
  riboflavin + ATP = FMN + ADP + H(+) [RHEA:14357]

Pathway: FAD biosynthesis (cofactor biosynthesis) in Sphingomonas gellani.
